One subsystem of Sporosarcina_sp__MAG_02__testmultiplegenomes_RAST_fbamodel_SEED_model (TheMEMOLab/SalmonMicrobialGenomeAtlas_SMGA), a genome-scale metabolic model of Sporosarcina sp.: 10 reactions and 9 genes.
The model file names no subsystems; reactions are grouped by the subsystem or pathway that their identifiers have in BiGG, VMH, KEGG or MetaCyc, so a group may be only a fragment of its pathway.

reaction | equation | compartment | EC | gene rule | PMID
UDP N acetylmuramoyl L alanyl D glutamate L meso 2 6 diaminoheptanedioate gamma ligase ADP forming | ATP + meso-2,6-Diaminopimelate + UDP-N-acetylmuramoyl-L-alanyl-D-glutamate => ADP + Phosphate + H+ + UDP-N-acetylmuramoyl-L-alanyl-D-gamma-glutamyl-meso-2-6-diaminopimelate | cytosol_0 | 6.3.2.13 | Sporosarcina_sp._MAG_02__testmultiplegenomes.RAST.CDS.832 or Sporosarcina_sp._MAG_02__testmultiplegenomes.RAST.CDS.2615 | -
UDP N acetylmuramoyl L alanyl D glutamyl meso 2 6 diaminoheptanedioate D alanyl D alanine ligaseADP forming | ATP + Ala-Ala + UDP-N-acetylmuramoyl-L-alanyl-D-gamma-glutamyl-meso-2-6-diaminopimelate => ADP + Phosphate + H+ + UDP-N-acetylmuramoyl-L-alanyl-D-glutamyl-6-carboxy-L-lysyl-D-alanyl- D-alanine | cytosol_0 | 6.3.2.10, 6.3.2.15 | Sporosarcina_sp._MAG_02__testmultiplegenomes.RAST.CDS.2520 | -
meso-2,6-diaminoheptanedioate:NADP+ oxidoreductase (deaminating) | H2O + NADP + meso-2,6-Diaminopimelate <=> NADPH + NH3 + H+ + L-2-Amino-6-oxopimelate | cytosol_0 | 1.4.1.16 | Sporosarcina_sp._MAG_02__testmultiplegenomes.RAST.CDS.526 | -
rxn03012 | L-2-Amino-6-oxopimelate => H2O + H+ + tetrahydrodipicolinate | cytosol_0 | 3.5.99.- | unknown gene | -
2,3,4,5-Tetrahydrodipicolinate:NADP+ oxidoreductase | NADP + tetrahydrodipicolinate <=> NADPH + H+ + Dihydrodipicolinate | cytosol_0 | 1.3.1.26 | Sporosarcina_sp._MAG_02__testmultiplegenomes.RAST.CDS.1908 | -
2,3,4,5-tetrahydrodipicolinate:NADP+ 4-oxidoreductase | H2O + NADP + tetrahydrodipicolinate <=> NADPH + H+ + (2S,4S)-4-Hydroxy-2,3,4,5-tetrahydrodipicolinate | cytosol_0 | - | Sporosarcina_sp._MAG_02__testmultiplegenomes.RAST.CDS.1908 | -
L-aspartate-4-semialdehyde hydro-lyase [adding pyruvate and cyclizing; (2S,4S)-4-hydroxy-2,3,4,5-tetrahydrodipicolinate-forming] | Pyruvate + L-Aspartate4-semialdehyde <=> H2O + H+ + (2S,4S)-4-Hydroxy-2,3,4,5-tetrahydrodipicolinate | cytosol_0 | 4.3.3.7 | Sporosarcina_sp._MAG_02__testmultiplegenomes.RAST.CDS.842 or Sporosarcina_sp._MAG_02__testmultiplegenomes.RAST.CDS.976 | -
2,3,4,5-tetrahydrodipicolinate:NAD+ 4-oxidoreductase | H2O + NAD + tetrahydrodipicolinate <=> NADH + H+ + (2S,4S)-4-Hydroxy-2,3,4,5-tetrahydrodipicolinate | cytosol_0 | 1.17.1.8 | Sporosarcina_sp._MAG_02__testmultiplegenomes.RAST.CDS.1908 | -
meso 2 6 diaminoheptanedioate carboxy lyase L lysine forming | H+ + meso-2,6-Diaminopimelate => CO2 + L-Lysine | cytosol_0 | 4.1.1.20 | Sporosarcina_sp._MAG_02__testmultiplegenomes.RAST.CDS.1438 | -
N-Succinyl-LL-2,6-diaminoheptanedioate amidohydrolase | H2O + N-Succinyl-L-2,6-diaminopimelate <=> Succinate + LL-2,6-Diaminopimelate | cytosol_0 | 3.5.1.18 | Sporosarcina_sp._MAG_02__testmultiplegenomes.RAST.CDS.1156 | -

Subsystem: Lysine biosynthesis